EMBL GEMs Insolitispirillum peregrinum DSM 11589: Glycerophospholipid metabolism
Organism: Insolitispirillum peregrinum DSM 11589
105 reactions and 15 genes.
The model file names no subsystems; reactions are grouped by the subsystem or pathway that their identifiers have in BiGG, VMH, KEGG or MetaCyc, so a group may be only a fragment of its pathway.

1. Acyl-(acyl carrier protein):phosphate acyltransferase (C12:0) (ACPPAT120)
   Dodecanoyl-ACP (n-C12:0ACP) + H+ + Phosphate => Acyl carrier protein + Dodecanoly-phosphate (n-C12:0)  (cytosol)
   Genes: WP_084194515.1 or (WP_076399953.1 and WP_084194515.1)

2. Acyl-phosphate:glycerol-3-phosphate acyltransferase (C12:0) (APG3PAT120)
   Dodecanoly-phosphate (n-C12:0) + Glycerol 3-phosphate => 1-dodecanoyl-sn-glycerol 3-phosphate + H+ + Phosphate  (cytosol)
   Genes: WP_076401026.1

3. 1-tetradecanoyl-sn-glycerol 3-phosphate O-acyltransferase (n-C12:0) (AGPAT120), EC 2.3.1.51
   1-dodecanoyl-sn-glycerol 3-phosphate + Dodecanoyl-ACP (n-C12:0ACP) => Acyl carrier protein + 1,2-didodecanoyl-sn-glycerol 3-phosphate  (cytosol)
   Genes: WP_076399644.1

4. CDP-diacylglycerol synthetase (n-C12:0) (DASYN120), EC 2.7.7.41
   CTP + H+ + 1,2-didodecanoyl-sn-glycerol 3-phosphate => CDP-1,2-didodecanoylglycerol + Diphosphate  (cytosol)
   Genes: WP_076401260.1

5. Phosphatidylglycerol synthase (n-C12:0) (PGSA120), EC 2.7.8.5
   CDP-1,2-didodecanoylglycerol + Glycerol 3-phosphate => CMP + H+ + Phosphatidylglycerophosphate (didodecanoyl, n-C12:0)  (cytosol)
   Genes: WP_076399420.1

6. Phosphatidylglycerol phosphate phosphatase (n-C14:0) (PGPP120), EC 3.1.3.27
   H2O + Phosphatidylglycerophosphate (didodecanoyl, n-C12:0) => Phosphatidylglycerol (didodecanoyl, n-C12:0) + Phosphate  (cytosol)
   Genes: WP_076398707.1

7. Acylphosphatase (C12:0) (APH120)
   Dodecanoly-phosphate (n-C12:0) + H2O => Dodecanoate (n-C12:0) + 2 H+ + Phosphate  (cytosol)
   Genes: WP_076401576.1

8. 2-acyl-glycerophospho-ethanolamine acyltransferase (n-C12:0) (2AGPEAT120)
   2-Acyl-sn-glycero-3-phosphoethanolamine (n-C12:0) + ATP + Dodecanoate (n-C12:0) => AMP + Phosphatidylethanolamine (didodecanoyl, n-C12:0) + Diphosphate  (cytosol)

9. Acyl-(acyl carrier protein):phosphate acyltransferase (C14:0) (ACPPAT140)
   H+ + Myristoyl-ACP (n-C14:0ACP) + Phosphate => Acyl carrier protein + Tetradecanoyl-phosphate (n-C14:0)  (cytosol)
   Genes: WP_084194515.1 or (WP_076399953.1 and WP_084194515.1)

10. Acyl-phosphate:glycerol-3-phosphate acyltransferase (C14:0) (APG3PAT140)
   Glycerol 3-phosphate + Tetradecanoyl-phosphate (n-C14:0) => 1-tetradecanoyl-sn-glycerol 3-phosphate + H+ + Phosphate  (cytosol)
   Genes: WP_076401026.1

11. 1-tetradecanoyl-sn-glycerol 3-phosphate O-acyltransferase (n-C14:0) (AGPAT140), EC 2.3.1.51
   1-tetradecanoyl-sn-glycerol 3-phosphate + Myristoyl-ACP (n-C14:0ACP) => Acyl carrier protein + 1,2-ditetradecanoyl-sn-glycerol 3-phosphate  (cytosol)
   Genes: WP_076399644.1

12. CDP-diacylglycerol synthetase (n-C14:0) (DASYN140), EC 2.7.7.41
   CTP + H+ + 1,2-ditetradecanoyl-sn-glycerol 3-phosphate => CDP-1,2-ditetradecanoylglycerol + Diphosphate  (cytosol)

13. Phosphatidylglycerol synthase (n-C14:0) (PGSA140)
   CDP-1,2-ditetradecanoylglycerol + Glycerol 3-phosphate => CMP + H+ + Phosphatidylglycerophosphate (ditetradecanoyl, n-C14:0)  (cytosol)
   Genes: WP_076399420.1

14. Phosphatidylglycerol phosphate phosphatase (n-C14:0) (PGPP140)
   H2O + Phosphatidylglycerophosphate (ditetradecanoyl, n-C14:0) => Phosphatidylglycerol (ditetradecanoyl, n-C14:0) + Phosphate  (cytosol)
   Genes: WP_076398707.1

15. Acylphosphatase (C14:0) (APH140)
   H2O + Tetradecanoyl-phosphate (n-C14:0) => 2 H+ + Phosphate + Tetradecanoate (n-C14:0)  (cytosol)
   Genes: WP_076401576.1

16. 2-acyl-glycerophospho-ethanolamine acyltransferase (n-C14:0) (2AGPEAT140)
   2-Acyl-sn-glycero-3-phosphoethanolamine (n-C14:0) + ATP + Tetradecanoate (n-C14:0) => AMP + Phosphatidylethanolamine (ditetradecanoyl, n-C14:0) + Diphosphate  (cytosol)

17. Acyl-(acyl carrier protein):phosphate acyltransferase (C14:1) (ACPPAT141)
   H+ + Phosphate + Cis-tetradec-7-enoyl-[acyl-carrier protein] (n-C14:1) => Acyl carrier protein + Tetradecanoyl-phosphate (n-C14:1)  (cytosol)
   Genes: WP_084194515.1 or (WP_076399953.1 and WP_084194515.1)

18. Acyl-phosphate:glycerol-3-phosphate acyltransferase (C14:1) (APG3PAT141)
   Glycerol 3-phosphate + Tetradecanoyl-phosphate (n-C14:1) => 1-tetradec-7-enoyl-sn-glycerol 3-phosphate + H+ + Phosphate  (cytosol)
   Genes: WP_076401026.1

19. 1-tetradec-7-enoyl-sn-glycerol 3-phosphate O-acyltransferase (n-C14:1) (AGPAT141), EC 2.3.1.51
   1-tetradec-7-enoyl-sn-glycerol 3-phosphate + Cis-tetradec-7-enoyl-[acyl-carrier protein] (n-C14:1) => Acyl carrier protein + 1,2-ditetradec-7-enoyl-sn-glycerol 3-phosphate  (cytosol)
   Genes: WP_076399644.1

20. CDP-diacylglycerol synthetase (n-C14:1) (DASYN141), EC 2.7.7.41
   CTP + H+ + 1,2-ditetradec-7-enoyl-sn-glycerol 3-phosphate => CDP-1,2-ditetradec-7-enoylglycerol + Diphosphate  (cytosol)

21. Phosphatidylglycerol synthase (n-C14:1) (PGSA141)
   CDP-1,2-ditetradec-7-enoylglycerol + Glycerol 3-phosphate => CMP + H+ + Phosphatidylglycerophosphate (ditetradec-7-enoyl, n-C14:1)  (cytosol)
   Genes: WP_076399420.1

22. Phosphatidylglycerol phosphate phosphatase (n-C14:1) (PGPP141)
   H2O + Phosphatidylglycerophosphate (ditetradec-7-enoyl, n-C14:1) => Phosphatidylglycerol (ditetradec-7-enoyl, n-C14:1) + Phosphate  (cytosol)
   Genes: WP_076398707.1

23. Acylphosphatase (C14:1) (APH141)
   H2O + Tetradecanoyl-phosphate (n-C14:1) => 2 H+ + Phosphate + Tetradecenoate (n-C14:1)  (cytosol)
   Genes: WP_076401576.1

24. 2-acyl-glycerophospho-ethanolamine acyltransferase (n-C14:1) (2AGPEAT141)
   2-Acyl-sn-glycero-3-phosphoethanolamine (n-C14:1) + ATP + Tetradecenoate (n-C14:1) => AMP + Phosphatidylethanolamine (ditetradec-7-enoyl, n-C14:1) + Diphosphate  (cytosol)

25. Acyl-(acyl carrier protein):phosphate acyltransferase (C16:0) (ACPPAT160)
   H+ + Palmitoyl-ACP (n-C16:0ACP) + Phosphate => Acyl carrier protein + Hexadecanoyl-phosphate (n-C16:0)  (cytosol)
   Genes: WP_084194515.1 or (WP_076399953.1 and WP_084194515.1)

26. Acyl-phosphate:glycerol-3-phosphate acyltransferase (C16:0) (APG3PAT160)
   Glycerol 3-phosphate + Hexadecanoyl-phosphate (n-C16:0) => 1-hexadecanoyl-sn-glycerol 3-phosphate + H+ + Phosphate  (cytosol)
   Genes: WP_076401026.1

27. 1-hexadecanoyl-sn-glycerol 3-phosphate O-acyltransferase (n-C16:0) (AGPAT160), EC 2.3.1.51
   1-hexadecanoyl-sn-glycerol 3-phosphate + Palmitoyl-ACP (n-C16:0ACP) => Acyl carrier protein + 1,2-dihexadecanoyl-sn-glycerol 3-phosphate  (cytosol)
   Genes: WP_076399644.1

28. CDP-diacylglycerol synthetase (n-C16:0) (DASYN160), EC 2.7.7.41
   CTP + H+ + 1,2-dihexadecanoyl-sn-glycerol 3-phosphate => CDP-1,2-dihexadecanoylglycerol + Diphosphate  (cytosol)
   Genes: WP_076401260.1

29. Phosphatidylglycerol synthase (n-C16:0) (PGSA160), EC 2.7.8.5
   CDP-1,2-dihexadecanoylglycerol + Glycerol 3-phosphate => CMP + H+ + Phosphatidylglycerophosphate (dihexadecanoyl, n-C16:0)  (cytosol)
   Genes: WP_076399420.1

30. Phosphatidylglycerol phosphate phosphatase (n-C16:0) (PGPP160), EC 3.1.3.27
   H2O + Phosphatidylglycerophosphate (dihexadecanoyl, n-C16:0) => Phosphatidylglycerol (dihexadecanoyl, n-C16:0) + Phosphate  (cytosol)
   Genes: WP_076398707.1

31. Phosphatidylserine syntase (n-C16:0) (PSSA160), EC 2.7.8.8
   CDP-1,2-dihexadecanoylglycerol + L-Serine => CMP + H+ + Phosphatidylserine (dihexadecanoyl, n-C16:0)  (cytosol)
   Genes: WP_076402018.1

32. Phosphatidylserine decarboxylase (n-C16:0) (PSD160), EC 4.1.1.65
   H+ + Phosphatidylserine (dihexadecanoyl, n-C16:0) => CO2 + Phosphatidylethanolamine (dihexadecanoyl, n-C16:0)  (cytosol)
   Genes: WP_076402072.1

33. Acylphosphatase (C16:0) (APH160)
   H2O + Hexadecanoyl-phosphate (n-C16:0) => 2 H+ + Hexadecanoate (n-C16:0) + Phosphate  (cytosol)
   Genes: WP_076401576.1

34. Acyl-(acyl carrier protein):phosphate acyltransferase (C16:1) (ACPPAT161)
   H+ + Cis-hexadec-9-enoyl-[acyl-carrier protein] (n-C16:1) + Phosphate => Acyl carrier protein + Hexadecanoyl-phosphate (n-C16:1)  (cytosol)
   Genes: WP_084194515.1 or (WP_076399953.1 and WP_084194515.1)

35. Acyl-phosphate:glycerol-3-phosphate acyltransferase (C16:1) (APG3PAT161)
   Glycerol 3-phosphate + Hexadecanoyl-phosphate (n-C16:1) => 1-hexadec-9-enoyl-sn-glycerol 3-phosphate + H+ + Phosphate  (cytosol)
   Genes: WP_076401026.1

36. 1-hexadec-7-enoyl-sn-glycerol 3-phosphate O-acyltransferase (n-C16:1) (AGPAT161), EC 2.3.1.51
   1-hexadec-9-enoyl-sn-glycerol 3-phosphate + Cis-hexadec-9-enoyl-[acyl-carrier protein] (n-C16:1) => Acyl carrier protein + 1,2-dihexadec-9-enoyl-sn-glycerol 3-phosphate  (cytosol)
   Genes: WP_076399644.1

37. CDP-diacylglycerol synthetase (n-C16:1) (DASYN161), EC 2.7.7.41
   CTP + H+ + 1,2-dihexadec-9-enoyl-sn-glycerol 3-phosphate => CDP-1,2-dihexadec-9-enoylglycerol + Diphosphate  (cytosol)
   Genes: WP_076401260.1

38. Phosphatidylglycerol synthase (n-C16:1) (PGSA161), EC 2.7.8.5
   CDP-1,2-dihexadec-9-enoylglycerol + Glycerol 3-phosphate => CMP + H+ + Phosphatidylglycerophosphate (dihexadec-9-enoyl, n-C16:1)  (cytosol)
   Genes: WP_076399420.1

39. Phosphatidylglycerol phosphate phosphatase (n-C16:1) (PGPP161), EC 3.1.3.27
   H2O + Phosphatidylglycerophosphate (dihexadec-9-enoyl, n-C16:1) => Phosphatidylglycerol (dihexadec-9-enoyl, n-C16:1) + Phosphate  (cytosol)
   Genes: WP_076398707.1

40. Acylphosphatase (C16:1) (APH161)
   H2O + Hexadecanoyl-phosphate (n-C16:1) => 2 H+ + Hexadecenoate (n-C16:1) + Phosphate  (cytosol)
   Genes: WP_076401576.1

41. 2-acyl-glycerophospho-ethanolamine acyltransferase (n-C16:1) (2AGPEAT161)
   2-Acyl-sn-glycero-3-phosphoethanolamine (n-C16:1) + ATP + Hexadecenoate (n-C16:1) => AMP + Phosphatidylethanolamine (dihexadec-9enoyl, n-C16:1) + Diphosphate  (cytosol)

42. Acyl-(acyl carrier protein):phosphate acyltransferase (C18:0) (ACPPAT180)
   H+ + Octadecanoyl-ACP (n-C18:0ACP) + Phosphate => Acyl carrier protein + Octadecanoyl-phosphate (n-C18:0)  (cytosol)
   Genes: WP_084194515.1 or (WP_076399953.1 and WP_084194515.1)

43. Acyl-phosphate:glycerol-3-phosphate acyltransferase (C18:0) (APG3PAT180)
   Glycerol 3-phosphate + Octadecanoyl-phosphate (n-C18:0) => 1-octadecanoyl-sn-glycerol 3-phosphate + H+ + Phosphate  (cytosol)
   Genes: WP_076401026.1

44. 1-octadecanoyl-sn-glycerol 3-phosphate O-acyltransferase (n-C18:0) (AGPAT180), EC 2.3.1.51
   1-octadecanoyl-sn-glycerol 3-phosphate + Octadecanoyl-ACP (n-C18:0ACP) => Acyl carrier protein + 1,2-dioctadecanoyl-sn-glycerol 3-phosphate  (cytosol)
   Genes: WP_076399644.1

45. CDP-diacylglycerol synthetase (n-C18:0) (DASYN180), EC 2.7.7.41
   CTP + H+ + 1,2-dioctadecanoyl-sn-glycerol 3-phosphate => CDP-1,2-dioctadecanoylglycerol + Diphosphate  (cytosol)
   Genes: WP_076401260.1

46. Phosphatidylglycerol synthase (n-C18:0) (PGSA180), EC 2.7.8.5
   CDP-1,2-dioctadecanoylglycerol + Glycerol 3-phosphate => CMP + H+ + Phosphatidylglycerophosphate (dioctadecanoyl, n-C18:0)  (cytosol)
   Genes: WP_076399420.1

47. Phosphatidylglycerol phosphate phosphatase (n-C18:0) (PGPP180), EC 3.1.3.27
   H2O + Phosphatidylglycerophosphate (dioctadecanoyl, n-C18:0) => Phosphatidylglycerol (dioctadecanoyl, n-C18:0) + Phosphate  (cytosol)
   Genes: WP_076398707.1

48. Phosphatidylserine syntase (n-C18:0) (PSSA180), EC 2.7.8.8
   CDP-1,2-dioctadecanoylglycerol + L-Serine => CMP + H+ + Phosphatidylserine (dioctadecanoyl, n-C18:0)  (cytosol)
   Genes: WP_076402018.1

49. Phosphatidylserine decarboxylase (n-C18:0) (PSD180), EC 4.1.1.65
   H+ + Phosphatidylserine (dioctadecanoyl, n-C18:0) => CO2 + Phosphatidylethanolamine (dioctadecanoyl, n-C18:0)  (cytosol)
   Genes: WP_076402072.1

50. Acylphosphatase (C18:0) (APH180)
   H2O + Octadecanoyl-phosphate (n-C18:0) => 2 H+ + Octadecanoate (n-C18:0) + Phosphate  (cytosol)
   Genes: WP_076401576.1

51. Acyl-(acyl carrier protein):phosphate acyltransferase (C18:1) (ACPPAT181)
   H+ + Cis-octadec-11-enoyl-[acyl-carrier protein] (n-C18:1) + Phosphate => Acyl carrier protein + Octadecanoyl-phosphate (n-C18:1)  (cytosol)
   Genes: WP_084194515.1 or (WP_076399953.1 and WP_084194515.1)

52. Acyl-phosphate:glycerol-3-phosphate acyltransferase (C18:1) (APG3PAT181)
   Glycerol 3-phosphate + Octadecanoyl-phosphate (n-C18:1) => 1-octadec-11-enoyl-sn-glycerol 3-phosphate + H+ + Phosphate  (cytosol)
   Genes: WP_076401026.1

53. 1-octadec-7-enoyl-sn-glycerol 3-phosphate O-acyltransferase (n-C18:1) (AGPAT181), EC 2.3.1.51
   1-octadec-11-enoyl-sn-glycerol 3-phosphate + Cis-octadec-11-enoyl-[acyl-carrier protein] (n-C18:1) => Acyl carrier protein + 1,2-dioctadec-11-enoyl-sn-glycerol 3-phosphate  (cytosol)
   Genes: WP_076399644.1

54. CDP-diacylglycerol synthetase (n-C18:1) (DASYN181), EC 2.7.7.41
   CTP + H+ + 1,2-dioctadec-11-enoyl-sn-glycerol 3-phosphate => CDP-1,2-dioctadec-11-enoylglycerol + Diphosphate  (cytosol)
   Genes: WP_076401260.1

55. Phosphatidylglycerol synthase (n-C18:1) (PGSA181), EC 2.7.8.5
   CDP-1,2-dioctadec-11-enoylglycerol + Glycerol 3-phosphate => CMP + H+ + Phosphatidylglycerophosphate (dioctadec-11-enoyl, n-C18:1)  (cytosol)
   Genes: WP_076399420.1

56. Phosphatidylglycerol phosphate phosphatase (n-C18:1) (PGPP181), EC 3.1.3.27
   H2O + Phosphatidylglycerophosphate (dioctadec-11-enoyl, n-C18:1) => Phosphatidylglycerol (dioctadec-11-enoyl, n-C18:1) + Phosphate  (cytosol)
   Genes: WP_076398707.1

57. Acylphosphatase (C18:1) (APH181)
   H2O + Octadecanoyl-phosphate (n-C18:1) => 2 H+ + Octadecenoate (n-C18:1) + Phosphate  (cytosol)
   Genes: WP_076401576.1

58. 2-acyl-glycerophospho-ethanolamine acyltransferase (n-C18:1) (2AGPEAT181)
   2-Acyl-sn-glycero-3-phosphoethanolamine (n-C18:1) + ATP + Octadecenoate (n-C18:1) => AMP + Phosphatidylethanolamine (dioctadec-11-enoyl, n-C18:1) + Diphosphate  (cytosol)

59. Diacylglycerol kinase (n-C12:0) (DAGK120)
   1,2-Diacyl-sn-glycerol (didodecanoyl, n-C12:0) + ATP => ADP + H+ + 1,2-didodecanoyl-sn-glycerol 3-phosphate  (cytosol)
   Genes: WP_084194840.1

60. Diacylglycerol kinase (n-C14:0) (DAGK140)
   1,2-Diacyl-sn-glycerol (ditetradecanoyl, n-C14:0) + ATP => ADP + H+ + 1,2-ditetradecanoyl-sn-glycerol 3-phosphate  (cytosol)
   Genes: WP_084194840.1

61. Diacylglycerol kinase (n-C14:1) (DAGK141)
   1,2-Diacyl-sn-glycerol (ditetradec-7-enoyl, n-C14:1) + ATP => ADP + H+ + 1,2-ditetradec-7-enoyl-sn-glycerol 3-phosphate  (cytosol)
   Genes: WP_084194840.1

62. Diacylglycerol kinase (n-C16:0) (DAGK160), EC 2.7.1.107
   1,2-Diacyl-sn-glycerol (dihexadecanoyl, n-C16:0) + ATP => ADP + H+ + 1,2-dihexadecanoyl-sn-glycerol 3-phosphate  (cytosol)
   Genes: WP_084194840.1

63. Diacylglycerol kinase (n-C16:1) (DAGK161)
   1,2-Diacyl-sn-glycerol (dihexadec-9-enoyl, n-C16:1) + ATP => ADP + H+ + 1,2-dihexadec-9-enoyl-sn-glycerol 3-phosphate  (cytosol)
   Genes: WP_084194840.1

64. Diacylglycerol kinase (n-C18:0) (DAGK180)
   1,2-Diacyl-sn-glycerol (dioctadecanoyl, n-C18:0) + ATP => ADP + H+ + 1,2-dioctadecanoyl-sn-glycerol 3-phosphate  (cytosol)
   Genes: WP_084194840.1

65. Diacylglycerol kinase (n-C18:1) (DAGK181)
   1,2-Diacyl-sn-glycerol (dioctadec-11-enoyl, n-C18:1) + ATP => ADP + H+ + 1,2-dioctadec-11-enoyl-sn-glycerol 3-phosphate  (cytosol)
   Genes: WP_084194840.1

66. Glycerophosphodiester phosphodiesterase (Glycerophosphoglycerol) (GPDDA4), EC 3.1.4.46
   Glycerophosphoglycerol + H2O => Glycerol + Glycerol 3-phosphate + H+  (cytosol)
   Genes: WP_084194618.1

67. Glycerol-3-phosphate dehydrogenase (NAD) (G3PD1), EC 1.1.1.94
   Glycerol 3-phosphate + NAD+ <=> Dihydroxyacetone phosphate + H+ + NADH  (cytosol)
   Genes: WP_076399179.1

68. Lysophospholipase L2 (2-acylglycerophosphoethanolamine, n-C16:0) (LPLIPAL2E160), EC 3.1.1.5
   2-Acyl-sn-glycero-3-phosphoethanolamine (n-C16:0) + H2O => Sn-Glycero-3-phosphoethanolamine + H+ + Hexadecanoate (n-C16:0)  (cytosol)
   Genes: WP_084194483.1

69. Glycerophosphodiester phosphodiesterase (Glycerophosphoethanolamine) (GPDDA2), EC 3.1.4.46
   Sn-Glycero-3-phosphoethanolamine + H2O => Ethanolamine + Glycerol 3-phosphate + H+  (cytosol)
   Genes: WP_084194618.1

70. Lysophospholipase L2 (2-acylglycerophosphoethanolamine, n-C18:0) (LPLIPAL2E180), EC 3.1.1.5
   2-Acyl-sn-glycero-3-phosphoethanolamine (n-C18:0) + H2O => Sn-Glycero-3-phosphoethanolamine + H+ + Octadecanoate (n-C18:0)  (cytosol)
   Genes: WP_084194483.1

71. Phosphatidate phosphatase (periplasmic, n-C12:0) (PAPA120pp)
   H2O + 1,2-didodecanoyl-sn-glycerol 3-phosphate => 1,2-Diacyl-sn-glycerol (didodecanoyl, n-C12:0) + Phosphate  (periplasm)

72. Phosphatidate phosphatase (periplasmic, n-C14:0) (PAPA140pp)
   H2O + 1,2-ditetradecanoyl-sn-glycerol 3-phosphate => 1,2-Diacyl-sn-glycerol (ditetradecanoyl, n-C14:0) + Phosphate  (periplasm)

73. Phosphatidate phosphatase (periplasmic, n-C14:1) (PAPA141pp)
   H2O + 1,2-ditetradec-7-enoyl-sn-glycerol 3-phosphate => 1,2-Diacyl-sn-glycerol (ditetradec-7-enoyl, n-C14:1) + Phosphate  (periplasm)

74. Phosphatidate phosphatase (periplasmic, n-C16:0) (PAPA160pp), EC 3.1.3.4
   H2O + 1,2-dihexadecanoyl-sn-glycerol 3-phosphate => 1,2-Diacyl-sn-glycerol (dihexadecanoyl, n-C16:0) + Phosphate  (periplasm)

75. Phosphatidate phosphatase (periplasmic, n-C16:1) (PAPA161pp)
   H2O + 1,2-dihexadec-9-enoyl-sn-glycerol 3-phosphate => 1,2-Diacyl-sn-glycerol (dihexadec-9-enoyl, n-C16:1) + Phosphate  (periplasm)

76. Phosphatidate phosphatase (periplasmic, n-C18:0) (PAPA180pp)
   H2O + 1,2-dioctadecanoyl-sn-glycerol 3-phosphate => 1,2-Diacyl-sn-glycerol (dioctadecanoyl, n-C18:0) + Phosphate  (periplasm)

77. Phosphatidate phosphatase (periplasmic, n-C18:1) (PAPA181pp)
   H2O + 1,2-dioctadec-11-enoyl-sn-glycerol 3-phosphate => 1,2-Diacyl-sn-glycerol (dioctadec-11-enoyl, n-C18:1) + Phosphate  (periplasm)

78. Phosphatidylglycerol phosphate phosphatase (periplasm, n-C14:0) (PGPP120pp), EC 3.1.3.27
   H2O + Phosphatidylglycerophosphate (didodecanoyl, n-C12:0) => Phosphatidylglycerol (didodecanoyl, n-C12:0) + Phosphate  (periplasm)
   Genes: WP_076398707.1

79. Phospholipase A2 (phosphatidylglycerol, n-C12:0) (periplasm) (PLIPA2G120pp)
   H2O + Phosphatidylglycerol (didodecanoyl, n-C12:0) => 1-Acyl-sn-glycero-3-phosphoglycerol (n-C12:0) + Dodecanoate (n-C12:0) + H+  (periplasm)

80. Lysophospholipase L1 (2-acylglycerophosphoglycerol, n-C12:0) (periplasm) (LPLIPAL1G120pp)
   1-Acyl-sn-glycero-3-phosphoglycerol (n-C12:0) + H2O => Dodecanoate (n-C12:0) + Glycerophosphoglycerol + H+  (periplasm)
   Genes: WP_076399623.1

81. Phosphatidylglycerol phosphate phosphatase (periplasm, n-C14:0) (PGPP140pp)
   H2O + Phosphatidylglycerophosphate (ditetradecanoyl, n-C14:0) => Phosphatidylglycerol (ditetradecanoyl, n-C14:0) + Phosphate  (periplasm)
   Genes: WP_076398707.1

82. Phospholipase A2 (phosphatidylglycerol, n-C14:0) (periplasm) (PLIPA2G140pp)
   H2O + Phosphatidylglycerol (ditetradecanoyl, n-C14:0) => 1-Acyl-sn-glycero-3-phosphoglycerol (n-C14:0) + H+ + Tetradecanoate (n-C14:0)  (periplasm)

83. Lysophospholipase L1 (2-acylglycerophosphoglycerol, n-C14:0) (periplasm) (LPLIPAL1G140pp)
   1-Acyl-sn-glycero-3-phosphoglycerol (n-C14:0) + H2O => Glycerophosphoglycerol + H+ + Tetradecanoate (n-C14:0)  (periplasm)
   Genes: WP_076399623.1

84. Phosphatidylglycerol phosphate phosphatase (periplasm, n-C14:1) (PGPP141pp)
   H2O + Phosphatidylglycerophosphate (ditetradec-7-enoyl, n-C14:1) => Phosphatidylglycerol (ditetradec-7-enoyl, n-C14:1) + Phosphate  (periplasm)
   Genes: WP_076398707.1

85. Phospholipase A2 (phosphatidylglycerol, n-C14:1) (periplasm) (PLIPA2G141pp)
   H2O + Phosphatidylglycerol (ditetradec-7-enoyl, n-C14:1) => 1-Acyl-sn-glycero-3-phosphoglycerol (n-C14:1) + H+ + Tetradecenoate (n-C14:1)  (periplasm)

86. Lysophospholipase L1 (2-acylglycerophosphoglycerol, n-C14:1) (periplasm) (LPLIPAL1G141pp)
   1-Acyl-sn-glycero-3-phosphoglycerol (n-C14:1) + H2O => Glycerophosphoglycerol + H+ + Tetradecenoate (n-C14:1)  (periplasm)
   Genes: WP_076399623.1

87. Phosphatidylglycerol phosphate phosphatase (periplasm, n-C16:0) (PGPP160pp), EC 3.1.3.27
   H2O + Phosphatidylglycerophosphate (dihexadecanoyl, n-C16:0) => Phosphatidylglycerol (dihexadecanoyl, n-C16:0) + Phosphate  (periplasm)
   Genes: WP_076398707.1

88. Phospholipase A2 (phosphatidylglycerol, n-C16:0) (periplasm) (PLIPA2G160pp)
   H2O + Phosphatidylglycerol (dihexadecanoyl, n-C16:0) => 1-Acyl-sn-glycero-3-phosphoglycerol (n-C16:0) + H+ + Hexadecanoate (n-C16:0)  (periplasm)

89. Lysophospholipase L1 (2-acylglycerophosphoglycerol, n-C16:0) (periplasm) (LPLIPAL1G160pp)
   1-Acyl-sn-glycero-3-phosphoglycerol (n-C16:0) + H2O => Glycerophosphoglycerol + H+ + Hexadecanoate (n-C16:0)  (periplasm)
   Genes: WP_076399623.1

90. Phosphatidylglycerol phosphate phosphatase (periplasm, n-C16:1) (PGPP161pp), EC 3.1.3.27
   H2O + Phosphatidylglycerophosphate (dihexadec-9-enoyl, n-C16:1) => Phosphatidylglycerol (dihexadec-9-enoyl, n-C16:1) + Phosphate  (periplasm)
   Genes: WP_076398707.1

91. Phospholipase A2 (phosphatidylglycerol, n-C16:1) (periplasm) (PLIPA2G161pp)
   H2O + Phosphatidylglycerol (dihexadec-9-enoyl, n-C16:1) => 1-Acyl-sn-glycero-3-phosphoglycerol (n-C16:1) + H+ + Hexadecenoate (n-C16:1)  (periplasm)

92. Lysophospholipase L1 (2-acylglycerophosphoglycerol, n-C16:1) (periplasm) (LPLIPAL1G161pp)
   1-Acyl-sn-glycero-3-phosphoglycerol (n-C16:1) + H2O => Glycerophosphoglycerol + H+ + Hexadecenoate (n-C16:1)  (periplasm)
   Genes: WP_076399623.1

93. Phosphatidylglycerol phosphate phosphatase (periplasm, n-C18:0) (PGPP180pp), EC 3.1.3.27
   H2O + Phosphatidylglycerophosphate (dioctadecanoyl, n-C18:0) => Phosphatidylglycerol (dioctadecanoyl, n-C18:0) + Phosphate  (periplasm)
   Genes: WP_076398707.1

94. Phospholipase A2 (phosphatidylglycerol, n-C18:0) (periplasm) (PLIPA2G180pp)
   H2O + Phosphatidylglycerol (dioctadecanoyl, n-C18:0) => 1-Acyl-sn-glycero-3-phosphoglycerol (n-C18:0) + H+ + Octadecanoate (n-C18:0)  (periplasm)

95. Lysophospholipase L1 (2-acylglycerophosphoglycerol, n-C18:0) (periplasm) (LPLIPAL1G180pp)
   1-Acyl-sn-glycero-3-phosphoglycerol (n-C18:0) + H2O => Glycerophosphoglycerol + H+ + Octadecanoate (n-C18:0)  (periplasm)
   Genes: WP_076399623.1

96. Phosphatidylglycerol phosphate phosphatase (periplasm, n-C18:1) (PGPP181pp), EC 3.1.3.27
   H2O + Phosphatidylglycerophosphate (dioctadec-11-enoyl, n-C18:1) => Phosphatidylglycerol (dioctadec-11-enoyl, n-C18:1) + Phosphate  (periplasm)
   Genes: WP_076398707.1

97. Phospholipase A2 (phosphatidylglycerol, n-C18:1) (periplasm) (PLIPA2G181pp)
   H2O + Phosphatidylglycerol (dioctadec-11-enoyl, n-C18:1) => 1-Acyl-sn-glycero-3-phosphoglycerol (n-C18:1) + H+ + Octadecenoate (n-C18:1)  (periplasm)

98. Lysophospholipase L1 (2-acylglycerophosphoglycerol, n-C18:1) (periplasm) (LPLIPAL1G181pp)
   1-Acyl-sn-glycero-3-phosphoglycerol (n-C18:1) + H2O => Glycerophosphoglycerol + H+ + Octadecenoate (n-C18:1)  (periplasm)
   Genes: WP_076399623.1

99. Phospholipase A1 (phosphatidylethanolamine, n-C12:0) (periplasm) (PLIPA1E120pp)
   H2O + Phosphatidylethanolamine (didodecanoyl, n-C12:0) => 2-Acyl-sn-glycero-3-phosphoethanolamine (n-C12:0) + Dodecanoate (n-C12:0) + H+  (periplasm)

100. Phospholipase A1 (phosphatidylethanolamine, n-C14:0) (periplasm) (PLIPA1E140pp)
   H2O + Phosphatidylethanolamine (ditetradecanoyl, n-C14:0) => 2-Acyl-sn-glycero-3-phosphoethanolamine (n-C14:0) + H+ + Tetradecanoate (n-C14:0)  (periplasm)

101. Phospholipase A1 (phosphatidylethanolamine, n-C14:1) (periplasm) (PLIPA1E141pp)
   H2O + Phosphatidylethanolamine (ditetradec-7-enoyl, n-C14:1) => 2-Acyl-sn-glycero-3-phosphoethanolamine (n-C14:1) + H+ + Tetradecenoate (n-C14:1)  (periplasm)

102. Phospholipase A1 (phosphatidylethanolamine, n-C16:0) (periplasm) (PLIPA1E160pp), EC 3.1.1.32
   H2O + Phosphatidylethanolamine (dihexadecanoyl, n-C16:0) => 2-Acyl-sn-glycero-3-phosphoethanolamine (n-C16:0) + H+ + Hexadecanoate (n-C16:0)  (periplasm)

103. Phospholipase A1 (phosphatidylethanolamine, n-C16:1) (periplasm) (PLIPA1E161pp)
   H2O + Phosphatidylethanolamine (dihexadec-9enoyl, n-C16:1) => 2-Acyl-sn-glycero-3-phosphoethanolamine (n-C16:1) + H+ + Hexadecenoate (n-C16:1)  (periplasm)

104. Phospholipase A1 (phosphatidylethanolamine, n-C18:0) (periplasm) (PLIPA1E180pp), EC 3.1.1.32
   H2O + Phosphatidylethanolamine (dioctadecanoyl, n-C18:0) => 2-Acyl-sn-glycero-3-phosphoethanolamine (n-C18:0) + H+ + Octadecanoate (n-C18:0)  (periplasm)

105. Phospholipase A1 (phosphatidylethanolamine, n-C18:1) (periplasm) (PLIPA1E181pp)
   H2O + Phosphatidylethanolamine (dioctadec-11-enoyl, n-C18:1) => 2-Acyl-sn-glycero-3-phosphoethanolamine (n-C18:1) + H+ + Octadecenoate (n-C18:1)  (periplasm)